Organism: Chenopodium quinoa
Source: MapMan bin assignment (MapMan store resource 546)

Genes assigned to this bin (2):
- aur62003431-ra
- aur62012357-ra

MapMan bin: Carbohydrate metabolism > starch metabolism > degradation > dephosphorylation > phosphoglucan phosphatase (LSF2)
Identifier: 3.2.3.2.2
Parent bin: Carbohydrate metabolism > starch metabolism > degradation > dephosphorylation
